Ras-related protein Ral-A (Rala, UniProt P63322)

Organism: Rattus norvegicus

Function:
Multifunctional GTPase involved in a variety of cellular processes including gene expression, cell migration, cell proliferation, oncogenic transformation and membrane trafficking. Accomplishes its multiple functions by interacting with distinct downstream effectors. Acts as a GTP sensor for GTP-dependent exocytosis of dense core vesicles. Key regulator of LPAR1 signaling and competes with GRK2 for binding to LPAR1 thus affecting the signaling properties of the receptor. Required for anchorage-independent proliferation of transformed cells (By similarity). The RALA-exocyst complex regulates integrin-dependent membrane raft exocytosis and growth signaling (By similarity). During mitosis, supports the stabilization and elongation of the intracellular bridge between dividing cells. Cooperates with EXOC2 to recruit other components of the exocyst to the early midbody (By similarity).

Regulation:
Ral guanine nucleotide dissociation stimulator activates (+) Ras-related protein Ral-A
Ras-related protein Ral-A activates (+) RalA-binding protein 1
Ras-related protein Ral-A activates (+) Phospholipase D1